# Multi-process regulation > pyrophosphate homeostasis > plastidial pyrophosphatase

Organism: Brachypodium distachyon
Source: MapMan bin assignment (PLAZA 5.0)

Genes assigned to this bin (1):
- LOC100829807 (soluble inorganic pyrophosphatase 6, chloroplastic)

Identifier: 27.6.2
Parent bin: Multi-process regulation > pyrophosphate homeostasis
